Carotenoid biosynthesis - Sulfitobacter pontiacus
KEGG pathway spot00906
Organism: Sulfitobacter pontiacus (Prokaryotes > Bacteria > Alphaproteobacteria > Sulfitobacter)
The steps and any description are KEGG's general ones. This genome's genes are matched to them by orthology.
Only part of this genome's gene assignments is listed here.
Class: Metabolism > Metabolism of terpenoids and polyketides

Reactions:
- Geranylgeranyl diphosphate => Prephytoene diphosphate. 2 Geranylgeranyl diphosphate <=> Diphosphate + Prephytoene diphosphate (R02065, EC 2.5.1.32). Catalysed by 15-cis-phytoene synthase: G6548_10705.
- Prephytoene diphosphate => 15-cis-Phytoene. Prephytoene diphosphate <=> Diphosphate + 15-cis-Phytoene (R04218, EC 2.5.1.32). Catalysed by 15-cis-phytoene synthase: G6548_10705.
- Prephytoene diphosphate => 15-cis-Phytoene. Prephytoene diphosphate <=> all-trans-Phytoene + Diphosphate (R07270, EC 2.5.1.32). Catalysed by 15-cis-phytoene synthase: G6548_10705.
